Lysine biosynthesis - Lentibacillus amyloliquefaciens
KEGG pathway lao00300
Organism: Lentibacillus amyloliquefaciens (Prokaryotes > Bacteria > Bacilli > Lentibacillus)
Genes are placed on KEGG's reference pathway by orthology. The organism may not use every step.
Class: Metabolism > Amino acid metabolism

Lysine biosynthesis, DAP dehydrogenase pathway, aspartate => lysine (module M00526, complete in this genome)
(1) L-Aspartate => 4-Phospho-L-aspartate. ATP + L-Aspartate <=> ADP + 4-Phospho-L-aspartate (R00480, EC 2.7.2.4). Catalysed by aspartate kinase: AOX59_02595, AOX59_05080.
(2) 4-Phospho-L-aspartate => L-Aspartate 4-semialdehyde. L-Aspartate 4-semialdehyde + Orthophosphate + NADP+ <=> 4-Phospho-L-aspartate + NADPH + H+ (R02291, EC 1.2.1.11). Catalysed by aspartate-semialdehyde dehydrogenase: AOX59_02590.
(3) L-Aspartate 4-semialdehyde => (2S,4S)-4-Hydroxy-2,3,4,5-tetrahydrodipicolinate. L-Aspartate 4-semialdehyde + Pyruvate <=> (2S,4S)-4-Hydroxy-2,3,4,5-tetrahydrodipicolinate + H2O (R10147, EC 4.3.3.7). Catalysed by 4-hydroxy-tetrahydrodipicolinate synthase: AOX59_02600, AOX59_16555, AOX59_14565.
(4) (2S,4S)-4-Hydroxy-2,3,4,5-tetrahydrodipicolinate => 2,3,4,5-Tetrahydrodipicolinate. 2,3,4,5-Tetrahydrodipicolinate + NAD+ + H2O <=> (2S,4S)-4-Hydroxy-2,3,4,5-tetrahydrodipicolinate + NADH + H+ (R04198, EC 1.17.1.8). Catalysed by 4-hydroxy-tetrahydrodipicolinate reductase: AOX59_04575. Alternatively: 2,3,4,5-Tetrahydrodipicolinate + NADP+ + H2O <=> (2S,4S)-4-Hydroxy-2,3,4,5-tetrahydrodipicolinate + NADPH + H+ (R04199, EC 1.17.1.8). Catalysed by 4-hydroxy-tetrahydrodipicolinate reductase: AOX59_04575.
(5) 2,3,4,5-Tetrahydrodipicolinate => L-2-Amino-6-oxoheptanedioate. L-2-Amino-6-oxoheptanedioate <=> 2,3,4,5-Tetrahydrodipicolinate + H2O (R04336). Non-enzymatic.
(6) L-2-Amino-6-oxoheptanedioate <=> meso-2,6-Diaminoheptanedioate. meso-2,6-Diaminoheptanedioate + NADP+ + H2O <=> L-2-Amino-6-oxoheptanedioate + Ammonia + NADPH + H+ (R02755, EC 1.4.1.16). Catalysed by diaminopimelate dehydrogenase: AOX59_10155.
(7) meso-2,6-Diaminoheptanedioate => L-Lysine. meso-2,6-Diaminoheptanedioate <=> L-Lysine + CO2 (R00451, EC 4.1.1.20). Catalysed by diaminopimelate decarboxylase: AOX59_04885.

Lysine biosynthesis, succinyl-DAP pathway, aspartate => lysine (module M00016, partly present)
(1) L-Aspartate => 4-Phospho-L-aspartate. Reaction R00480 (AOX59_02595, AOX59_05080), as in step 1 of module M00526.
(2) 4-Phospho-L-aspartate => L-Aspartate 4-semialdehyde. Reaction R02291 (AOX59_02590), as in step 2 of module M00526.
(3) L-Aspartate 4-semialdehyde => (2S,4S)-4-Hydroxy-2,3,4,5-tetrahydrodipicolinate. Reaction R10147 (AOX59_02600, AOX59_16555, AOX59_14565), as in step 3 of module M00526.
(4) (2S,4S)-4-Hydroxy-2,3,4,5-tetrahydrodipicolinate => 2,3,4,5-Tetrahydrodipicolinate. Reaction R04198 (AOX59_04575), as in step 4 of module M00526. Alternatively: Reaction R04199 (AOX59_04575), as in step 4 of module M00526.
(5) 2,3,4,5-Tetrahydrodipicolinate => N-Succinyl-2-L-amino-6-oxoheptanedioate. Reaction R04365. No gene is listed for this step.
(6) N-Succinyl-2-L-amino-6-oxoheptanedioate <=> N-Succinyl-LL-2,6-diaminoheptanedioate. N-Succinyl-LL-2,6-diaminoheptanedioate + 2-Oxoglutarate <=> N-Succinyl-2-L-amino-6-oxoheptanedioate + L-Glutamate (R04475, EC 2.6.1.17). Catalysed by acetylornithine/N-succinyldiaminopimelate aminotransferase: AOX59_07400.
(7) N-Succinyl-LL-2,6-diaminoheptanedioate => LL-2,6-Diaminoheptanedioate. N-Succinyl-LL-2,6-diaminoheptanedioate + H2O <=> Succinate + LL-2,6-Diaminoheptanedioate (R02734, EC 3.5.1.18). Catalysed by succinyl-diaminopimelate desuccinylase: AOX59_16890, AOX59_17300.
(8) LL-2,6-Diaminoheptanedioate <=> meso-2,6-Diaminoheptanedioate. Reaction R02735. No gene is listed for this step.
(9) meso-2,6-Diaminoheptanedioate => L-Lysine. Reaction R00451 (AOX59_04885), as in step 7 of module M00526.

Further reactions
* 2,3,4,5-Tetrahydrodipicolinate <=> LL-2,6-Diaminoheptanedioate. LL-2,6-Diaminoheptanedioate + 2-Oxoglutarate <=> 2,3,4,5-Tetrahydrodipicolinate + L-Glutamate + H2O (R07613, EC 2.6.1.83). Catalysed by LL-diaminopimelate aminotransferase: AOX59_10500.
* meso-2,6-Diaminoheptanedioate => UDP-N-acetylmuramoyl-L-alanyl-gamma-D-glutamyl-meso-2,6-diaminopimelate. ATP + UDP-N-acetylmuramoyl-L-alanyl-D-glutamate + meso-2,6-Diaminoheptanedioate <=> ADP + Orthophosphate + UDP-N-acetylmuramoyl-L-alanyl-gamma-D-glutamyl-meso-2,6-diaminopimelate (R02788, EC 6.3.2.13). Catalysed by UDP-N-acetylmuramoyl-L-alanyl-D-glutamate--2,6-diaminopimelate ligase: AOX59_01470.
* UDP-N-acetylmuramoyl-L-alanyl-gamma-D-glutamyl-meso-2,6-diaminopimelate => UDP-N-acetylmuramoyl-L-alanyl-D-glutamyl-6-carboxy-L-lysyl-D-alanyl-D-alanine. ATP + UDP-N-acetylmuramoyl-L-alanyl-gamma-D-glutamyl-meso-2,6-diaminopimelate + D-Alanyl-D-alanine <=> ADP + Orthophosphate + UDP-N-acetylmuramoyl-L-alanyl-D-glutamyl-6-carboxy-L-lysyl-D-alanyl-D-alanine (R04617, EC 6.3.2.10). Catalysed by UDP-N-acetylmuramoyl-tripeptide--D-alanyl-D-alanine ligase: AOX59_01475.
* L-Homoserine <=> L-Aspartate 4-semialdehyde. L-Homoserine + NAD+ <=> L-Aspartate 4-semialdehyde + NADH + H+ (R01773, EC 1.1.1.3). Catalysed by homoserine dehydrogenase: AOX59_12295.
* L-Homoserine <=> L-Aspartate 4-semialdehyde. L-Homoserine + NADP+ <=> L-Aspartate 4-semialdehyde + NADPH + H+ (R01775, EC 1.1.1.3). Catalysed by homoserine dehydrogenase: AOX59_12295.

Modules complete in this genome
* Lysine biosynthesis, DAP dehydrogenase pathway, aspartate => lysine (M00526)
